NAD(+) biosynthesis in Dorea formicigenerans

Class: Cofactor biosynthesis. Proteins placed by automatic annotation (unreviewed entries).

Sub-pathway: iminoaspartate from L-aspartate (oxidase route)
Step 1 of 1: L-aspartate oxidase (EC 1.4.3.16). Genes: DXB12_01035 (A0A3E5GX44)
  L-aspartate + O2 = iminosuccinate + H2O2 [RHEA:25876]

Sub-pathway: nicotinate D-ribonucleotide from nicotinate
Step 1 of 1: nicotinate phosphoribosyltransferase (EC 6.3.4.21). Genes: DXB12_06450 (A0A3E4F6W7)
  5-phospho-alpha-D-ribose 1-diphosphate + nicotinate + ATP + H2O = nicotinate beta-D-ribonucleotide + ADP + phosphate + diphosphate [RHEA:36163]

Sub-pathway: quinolinate from iminoaspartate
Step 1 of 1: quinolinate synthase (EC 2.5.1.72). Genes: DXB12_01040 (A0A3E5GXQ3)
  iminosuccinate + dihydroxyacetone phosphate = quinolinate + phosphate + 2 H2O + H(+) [RHEA:25888]

Sub-pathway: nicotinate D-ribonucleotide from quinolinate
Step 1 of 1: nicotinate-nucleotide diphosphorylase (carboxylating) (EC 2.4.2.19). Genes: nadC (DXB12_01030, A0A3E5GX01)
  nicotinate beta-D-ribonucleotide + CO2 + diphosphate = quinolinate + 5-phospho-alpha-D-ribose 1-diphosphate + 2 H(+) [RHEA:12733]

Sub-pathway: deamido-NAD(+) from nicotinate D-ribonucleotide
Step 1 of 1: nicotinate-nucleotide adenylyltransferase (EC 2.7.7.18). Genes: nadD (DXB12_00740, A0A3E5GXI3)
  nicotinate beta-D-ribonucleotide + ATP + H(+) = deamido-NAD(+) + diphosphate [RHEA:22860]

Sub-pathway: NAD(+) from deamido-NAD(+) (L-Gln route)
Step 1 of 1: NAD(+) synthase (glutamine-hydrolyzing) (EC 6.3.5.1). Genes: nadE (DXB12_05535, A0A3E5GV18)
  deamido-NAD(+) + L-glutamine + ATP + H2O = L-glutamate + AMP + diphosphate + NAD(+) + H(+) [RHEA:24384]
